One subsystem of EMBL GEMs Serinicoccus marinus DSM 15273, a genome-scale metabolic model of Serinicoccus marinus DSM 15273: 7 reactions and 7 genes.
The model file names no subsystems; reactions are grouped by the subsystem or pathway that their identifiers have in BiGG, VMH, KEGG or MetaCyc, so a group may be only a fragment of its pathway.

1. Isocitrate lyase, EC 4.1.3.1
   Isocitrate -> Glyoxylate + Succinate  (cytosol)
   Genes: WP_022926115.1

2. Malate synthase, EC 2.3.3.9
   Acetyl-CoA + Glyoxylate + H2O -> CoA + H+ + L-Malate  (cytosol)
   Genes: WP_022925644.1 or WP_022926116.1

3. Malic enzyme (NAD), EC 1.1.1.39
   L-Malate + NAD+ -> CO2 + NADH + Pyruvate  (cytosol)
   Genes: WP_022926166.1

4. Malic enzyme (NADP), EC 1.1.1.40
   L-Malate + NADP+ -> CO2 + NADPH + Pyruvate  (cytosol)
   Genes: WP_022926166.1

5. Inorganic diphosphatase, EC 3.6.1.1
   H2O + Diphosphate -> H+ + 2 Phosphate  (cytosol)
   Genes: WP_028131098.1 or WP_028131109.1

6. Inorganic triphosphatase, EC 3.6.1.25
   H2O + Inorganic triphosphate -> H+ + Phosphate + Diphosphate  (cytosol)
   Genes: WP_028131109.1

7. Phosphoenolpyruvate carboxylase, EC 4.1.1.31
   CO2 + H2O + Phosphoenolpyruvate -> H+ + Oxaloacetate + Phosphate  (cytosol)
   Genes: WP_022924225.1

Subsystem: Anaplerotic Reactions